Pathway: Bacterial secretion system - Microcystis sp. MC19
KEGG pathway miq03070
Organism: Microcystis sp. MC19 (Prokaryotes > Bacteria > Cyanobacteriota > Microcystis)
The steps and any description are KEGG's general ones. This genome's genes are matched to them by orthology.
Only part of this genome's gene assignments is listed here.
Class: Environmental Information Processing > Membrane transport

[Genes]
B5D77_02805: preprotein translocase subunit SecA [K03070; EC 7.4.2.8]
B5D77_01870: preprotein translocase subunit SecE [K03073]
B5D77_02240: preprotein translocase subunit SecG [K03075]
B5D77_18880: preprotein translocase subunit SecY [K03076]
B5D77_20370: signal recognition particle protein [K03106; EC 3.6.5.4]
B5D77_05525: signal recognition particle-docking protein FtsY [K03110]
B5D77_20315: membrane protein insertase YidC [K03217]
B5D77_21780: type I secretion system permease/ATPase [K11004]
